L-ornithine biosynthesis II

Organism: Manihot esculenta
Source: CassavaCyc enzyme list, placed on PMN pathways by enzyme name (computationally predicted pathway/genome database)

Identifier: ARGININE-SYN4-PWY
Pathway class: L-Ornithine Biosynthesis
Evidence in the reference record: computational

Summary (from the reference record of this pathway):
General Background L-ornithine is an amino acid, but it is not a component of proteins nor is it coded for by DNA. In mammals, it plays a role in the urea cycle for the disposal of ammonia where it is synthesized from L-arginine by arginase 1. It is also a precursor of L-arginine synthesis in the urea cycle and nitric oxide biosynthesis II (mammals). The initial steps of ornithine biosynthesis in lower organisms proceeds either via N acetylated intermediates or the use of a dedicated carrier protein to protect the intermediates. This is presumed to prevent the spontaneous cyclization of glutamate derivatives, which leads to proline biosynthesis [PMID 12633501]. Indeed in mammals, L-glutamate-5-semialdehyde can spontaneously cyclize to (S)-1-pyrroline-5-carboxylate, an intermediate in L-proline biosynthesis I. In lower organisms that lack the nitric oxide biosynthesis II (mammals) and urea cycle, ornithine participates in the de novo biosynthesis of L-arginine. About this Pathway This pathway describes the de novo biosynthesis of L-ornithine from 2-oxoglutarate which occurs in the mitochondria. L-glutamate is formed from 2-oxoglutarate within the mitochondrial matrix by the mitochondrial glutamate dehydrogenases [PMID 8207021]. L-glutamate is then converted to L-glutamate-5-semialdehyde by mitochondrial δ-1-pyrroline-5-carboxylate synthase [PMID 8761662]. The conversion of L-glutamate-5-semialdehyde to L-ornithine occurs within the mitochondrial lumen by ornithine aminotransferase [PMID 2507357]. At this point, L-ornithine can enter either nitric oxide biosynthesis II (mammals) or urea cycle to synthesize L-arginine.

Reactions in order:
1. NAD(P)H + 2-oxoglutarate + ammonium + H+ <=> NAD(P)+ + H2O + L-glutamate (EC 1.4.1.3; GLUTAMATE-DEHYDROGENASE-NADP+-RXN)
   enzyme: glutamate dehydrogenase, encoded by Manes.08G144100, Manes.06G129700, Manes.14G041300, Manes.04G137500, Manes.09G141500
2. L-glutamate + ATP => γ-L-glutamyl 5-phosphate + ADP (EC 2.7.2.11; GLUTKIN-RXN)
   enzyme: glutamate 5-kinase, encoded by Manes.10G024800, Manes.07G120700
3. γ-L-glutamyl 5-phosphate + NADPH + H+ => L-glutamate 5-semialdehyde + phosphate + NADP+ (EC 1.2.1.41; GLUTSEMIALDEHYDROG-RXN)
   enzyme: glutamate-5-semialdehyde dehydrogenase, encoded by Manes.10G024800, Manes.07G120700
4. L-glutamate + L-glutamate 5-semialdehyde => L-ornithine + 2-oxoglutarate (EC 2.6.1.13; ORNITHINE-GLU-AMINOTRANSFERASE-RXN)
   enzyme: ornithine aminotransferase, encoded by Manes.15G123600, Manes.17G072300

Genes (9): Manes.08G144100, Manes.06G129700, Manes.14G041300, Manes.04G137500, Manes.09G141500, Manes.10G024800, Manes.07G120700, Manes.15G123600, Manes.17G072300
